Organism: Ruegeria marisrubri. Proteins placed by automatic annotation (unreviewed entries).

Other members. Genes: AVO45_00685 (A0A117KH00)

Pathway: osmoregulated periplasmic glucan (OPG) biosynthesis (glycan metabolism) in Ruegeria marisrubri.
